Organism: Chara braunii
Source: MapMan bin assignment (PLAZA 5.0)

Plastid nucleoid-associated activities (1):
CBR_g8379

MapMan bin: Chromatin organisation > organelle machinery
Identifier: 12.6
Parent bin: Chromatin organisation
Child terms with annotated genes: Chromatin organisation > organelle machinery > plastid nucleoid-associated activities (1)
